Organism: Rhagologus leucostigma. Proteins placed by automatic annotation (unreviewed entries).

Sub-pathway: 5-amino-1-(5-phospho-D-ribosyl)imidazole from N(2)-formyl-N(1)-(5-phospho-D-ribosyl)glycinamide
Step 2 of 2: phosphoribosylformylglycinamidine cyclo-ligase (EC 6.3.3.1); phosphoribosylamine--glycine ligase (EC 6.3.4.13); phosphoribosylglycinamide formyltransferase 1 (EC 2.1.2.2). Genes: Gart_1 (RHALEU_R10233, A0A7K8BRD1), Gart_0 (RHALEU_R08748, A0A7K8BT12)
  2-formamido-N(1)-(5-O-phospho-beta-D-ribosyl)acetamidine + ATP = 5-amino-1-(5-phospho-beta-D-ribosyl)imidazole + ADP + phosphate + H(+) [RHEA:23032]
  5-phospho-beta-D-ribosylamine + glycine + ATP = N(1)-(5-phospho-beta-D-ribosyl)glycinamide + ADP + phosphate + H(+) [RHEA:17453]
  N(1)-(5-phospho-beta-D-ribosyl)glycinamide + (6R)-10-formyltetrahydrofolate = N(2)-formyl-N(1)-(5-phospho-beta-D-ribosyl)glycinamide + (6S)-5,6,7,8-tetrahydrofolate + H(+) [RHEA:15053]

Sub-pathway: 5-amino-1-(5-phospho-D-ribosyl)imidazole-4-carboxamide from 5-amino-1-(5-phospho-D-ribosyl)imidazole-4-carboxylate
Step 2 of 2: adenylosuccinate lyase (EC 4.3.2.2). Genes: Adsl (RHALEU_R06242, A0A7K8CEW7)
  N(6)-(1,2-dicarboxyethyl)-AMP = fumarate + AMP [RHEA:16853]
  (2S)-2-[5-amino-1-(5-phospho-beta-D-ribosyl)imidazole-4-carboxamido]succinate = 5-amino-1-(5-phospho-beta-D-ribosyl)imidazole-4-carboxamide + fumarate [RHEA:23920]

Sub-pathway: IMP from 5-formamido-1-(5-phospho-D-ribosyl)imidazole-4-carboxamide
Step 1 of 1: IMP cyclohydrolase (EC 3.5.4.10); phosphoribosylaminoimidazolecarboxamide formyltransferase (EC 2.1.2.3). Genes: Atic (RHALEU_R02190, A0A7K8CJM8)
  IMP + H2O = 5-formamido-1-(5-phospho-D-ribosyl)imidazole-4-carboxamide [RHEA:18445]
  (6R)-10-formyltetrahydrofolate + 5-amino-1-(5-phospho-beta-D-ribosyl)imidazole-4-carboxamide = 5-formamido-1-(5-phospho-D-ribosyl)imidazole-4-carboxamide + (6S)-5,6,7,8-tetrahydrofolate [RHEA:22192]
  10-formyldihydrofolate + 5-amino-1-(5-phospho-beta-D-ribosyl)imidazole-4-carboxamide = 5-formamido-1-(5-phospho-D-ribosyl)imidazole-4-carboxamide + 7,8-dihydrofolate [RHEA:59144]

Not placed at a step:
Other members. Genes: Airc (RHALEU_R12403, A0A7K8BXH7)

Pathway: IMP biosynthesis via de novo pathway (purine metabolism) in Rhagologus leucostigma.
